Protein neddylation in Dentipellis fragilis

Class: Protein modification. Proteins placed by automatic annotation (unreviewed entries).

Other members. Genes: EVG20_g3996 (A0A4Y9YY39), EVG20_g3676 (A0A4Y9Z0H5)
